Organism: Limnoraphis sp. WC205, genome GCA_022184905.1 (Cyanobacteriota); 11 of 12 orthologous groups of one pathway present.

- ModA, ABC-type molybdate transport system, periplasmic component (COG0725): KA714_27695 (MCG5061645.1, 269 aa)
- ModB, ABC-type molybdate transport system, permease component (COG4149): KA714_27705 (MCG5061647.1, 626 aa)
- MoaA, GTP 3',8-cyclase MoaA (COG2896; EC 4.1.99.22): KA714_04330 (MCG5057236.1, 328 aa)
  GTP + AH2 + S-adenosyl-L-methionine = (8S)-3',8-cyclo-7,8-dihydroguanosine 5'-triphosphate + 5'-deoxyadenosine + L-methionine + A + H(+)
- MoaC, Molybdenum cofactor biosynthesis enzyme MoaC (COG0315; EC 4.6.1.17): KA714_23395 (MCG5060839.1, 173 aa)
  (8S)-3',8-cyclo-7,8-dihydroguanosine 5'-triphosphate = cyclic pyranopterin phosphate + diphosphate
- MoaE, Molybdopterin synthase catalytic subunit MoaE (COG0314; EC 2.8.1.12): KA714_25740 (MCG5061276.1, 163 aa)
  2 [molybdopterin-synthase sulfur-carrier protein]-C-terminal-Gly-aminoethanethioate + cyclic pyranopterin phosphate + H2O = molybdopterin + 2 [molybdopterin-synthase sulfur-carrier protein]-C-terminal Gly-Gly + 2 H(+)
- MoaD, Molybdopterin synthase sulfur carrier subunit MoaD (COG1977; EC 2.8.1.12): KA714_02895 (MCG5056971.1, 91 aa), KA714_17390 (MCG5059703.1, 86 aa)
  2 [molybdopterin-synthase sulfur-carrier protein]-C-terminal-Gly-aminoethanethioate + cyclic pyranopterin phosphate + H2O = molybdopterin + 2 [molybdopterin-synthase sulfur-carrier protein]-C-terminal Gly-Gly + 2 H(+)
- MobA, Molybdopterin-guanine dinucleotide biosynthesis protein A (COG0746; EC 2.7.7.77): KA714_09770 (MCG5058268.1, 200 aa)
  Mo-molybdopterin + GTP + H(+) = Mo-molybdopterin guanine dinucleotide + diphosphate
- MobB, Molybdopterin-guanine dinucleotide biosynthesis adapter protein (COG1763): KA714_28145 (MCG5061730.1, 1009 aa)
- ThiF, Molybdopterin biosynthesis adenylyltransferase (COG0476; EC 2.7.7.80): KA714_27665 (MCG5061640.1, 270 aa)
  [molybdopterin-synthase sulfur-carrier protein]-C-terminal Gly-Gly + ATP + H(+) = [molybdopterin-synthase sulfur-carrier protein]-C-terminal Gly-Gly-AMP + diphosphate
- MoeA, Molybdopterin Mo-transferase (COG0303; EC 2.10.1.1): KA714_16380 (MCG5059508.1, 408 aa)
  adenylyl-molybdopterin + molybdate = Mo-molybdopterin + AMP + H(+)
- MoaB, Molybdopterin adenylyltransferase MoaB/MogA (COG0521; EC 2.7.7.75): KA714_23835 (MCG5060922.1, 168 aa)
  molybdopterin + ATP + H(+) = adenylyl-molybdopterin + diphosphate
Not found in this genome: ModC (COG4148)

Pathway or system: Molybdopterin biosynthesis.
